Organism: Homo sapiens
Evidence: text mining, prediction, high-throughput screens or automatic expansion of pathway diagrams; not curated as such by hand

Text-mined or predicted regulation:
- EGF (Pro-epidermal growth factor) acts on [this gene product] [BEL-Large-Corpus; PMID 17081983]
- GLI2 (Transcription activator GLI2) represses transcription of [this gene product] [TFactS, DoRothEA confidence D; PMID 14691458]
- Transcription factors without a cited paper, each regulates transcription of [this gene product]: CTCF [ENCODE-proximal, PAZAR, DoRothEA confidence D]; E2F1, ESR1, ETS1, FOS, FOXA1, GATA3, HNF4A, SPI1, STAT1, TFAP2C [PAZAR, DoRothEA confidence D]; E2F4 [ARACNe-GTEx, PAZAR, DoRothEA confidence D]; FOXP2, HNF4G, NEUROD1, ZBTB7A [ReMap, DoRothEA confidence D]
- Phosphorylation at Tyr973 by EGF [BEL-Large-Corpus; PMID 17081983]
- Phosphorylation at Ser975 by EGF [BEL-Large-Corpus; PMID 17081983]

Target: BMP1
Identifier: P13497
Protein name: Bone morphogenetic protein 1